L-methionine biosynthesis via salvage pathway in Acetobacter pomorum

Class: Amino-acid biosynthesis. Proteins placed by automatic annotation (unreviewed entries).

Sub-pathway: S-methyl-5-thio-alpha-D-ribose 1-phosphate from S-methyl-5'-thioadenosine (phosphorylase route)
Step 1 of 1: S-methyl-5'-thioadenosine phosphorylase (EC 2.4.2.28). Genes: mtnP (CSR02_07445, A0A2G4RCZ9)
  S-methyl-5'-thioadenosine + phosphate = 5-(methylsulfanyl)-alpha-D-ribose 1-phosphate + adenine [RHEA:11852]

Sub-pathway: L-methionine from S-methyl-5-thio-alpha-D-ribose 1-phosphate
Step 1 of 6: S-methyl-5-thioribose-1-phosphate isomerase (EC 5.3.1.23). Genes: mtnA (CSR02_15830, A0A2G4R7N2)
  5-(methylsulfanyl)-alpha-D-ribose 1-phosphate = 5-(methylsulfanyl)-D-ribulose 1-phosphate [RHEA:19989]
  5-deoxy-alpha-D-ribose 1-phosphate = 5-deoxy-D-ribulose 1-phosphate [RHEA:61296]
Step 2 of 6: methylthioribulose 1-phosphate dehydratase (EC 4.2.1.109). Genes: mtnB (CSR02_07085, A0A2G4RCY2)
  5-(methylsulfanyl)-D-ribulose 1-phosphate = 5-methylsulfanyl-2,3-dioxopentyl phosphate + H2O [RHEA:15549]
Step 3 of 6: acireductone synthase (EC 3.1.3.77). Genes: mtnC (CSR02_07095, A0A2G4RCT3)
  5-methylsulfanyl-2,3-dioxopentyl phosphate + H2O = 1,2-dihydroxy-5-(methylsulfanyl)pent-1-en-3-one + phosphate [RHEA:21700]
Step 5 of 6: acireductone dioxygenase (Fe(2+)-requiring) (EC 1.13.11.54); acireductone dioxygenase (Ni(2+)-requiring) (EC 1.13.11.53). Genes: mtnD (CSR02_07090, A0A2G4RCV9)
  1,2-dihydroxy-5-(methylsulfanyl)pent-1-en-3-one + O2 = 4-methylsulfanyl-2-oxobutanoate + formate + 2 H(+) [RHEA:24504]
  1,2-dihydroxy-5-(methylsulfanyl)pent-1-en-3-one + O2 = 3-(methylsulfanyl)propanoate + CO + formate + 2 H(+) [RHEA:14161]
